A KEGG organism pathway
Organism: Sneathia vaginalis (Prokaryotes > Bacteria > Fusobacteriota > Sneathia)
Projected from a reference pathway through KEGG orthologs, so not all of it need apply to this organism.

Reaction sequence 1 (genes listed for only part of it)
Step 1: UDP => dUDP. dUDP + Thioredoxin disulfide + H2O <=> Thioredoxin + UDP (R02018, EC 1.17.4.1). Catalysed by ribonucleoside-diphosphate reductase alpha chain: VC03_05165; ribonucleoside-diphosphate reductase beta chain: VC03_05175.
Step 2: dUDP <=> dUTP. Reaction R02331. No gene is listed for this step.
Step 3: dUTP => dUMP. dUTP + H2O <=> dUMP + Diphosphate (R02100, EC 3.6.1.23). Catalysed by dUTP diphosphatase: VC03_02810, VC03_04350.
Step 4: dUMP => dTMP. dUMP + 5,10-Methylenetetrahydrofolate <=> Dihydrofolate + dTMP (R02101, EC 2.1.1.45). Catalysed by thymidylate synthase: VC03_03565.
Step 5: dTMP => dTDP. ATP + dTMP <=> ADP + dTDP (R02094, EC 2.7.4.9). Catalysed by dTMP kinase: VC03_04985.
Step 6: dTDP <=> dTTP. Reaction R02093. No gene is listed for this step.

Further reactions
UMP <=> UDP. ATP + UMP <=> ADP + UDP (R00158, EC 2.7.4.22). Catalysed by uridylate kinase: pyrH (VC03_04365).
Uracil => UMP. UMP + Diphosphate <=> Uracil + 5-Phospho-alpha-D-ribose 1-diphosphate (R00966, EC 2.4.2.9). Catalysed by uracil phosphoribosyltransferase: VC03_05365.
UMP => Uridine. UMP + H2O <=> Uridine + Orthophosphate (R00963, EC 3.1.3.5). Catalysed by 5'-nucleotidase / UDP-sugar diphosphatase: VC03_00480, VC03_06110.
Uridine => UMP. ATP + Uridine <=> ADP + UMP (R00964, EC 2.7.1.48). Catalysed by uridine kinase: VC03_01885.
Uridine => UMP. UTP + Uridine <=> UDP + UMP (R00967). Catalysed by uridine kinase: VC03_01885.
Uridine => UMP. GTP + Uridine <=> GDP + UMP (R00968, EC 2.7.1.48). Catalysed by uridine kinase: VC03_01885.
Uridine => UMP. ITP + Uridine <=> IDP + UMP (R00970). Catalysed by uridine kinase: VC03_01885.
Uridine <=> Uracil. Uridine + Orthophosphate <=> Uracil + alpha-D-Ribose 1-phosphate (R01876, EC 2.4.2.2). Catalysed by pyrimidine-nucleoside phosphorylase: deoA (VC03_01775).
Uridine => UMP. dGTP + Uridine <=> dGDP + UMP (R01880). Catalysed by uridine kinase: VC03_01885.
Uridine => UMP. dTTP + Uridine <=> dTDP + UMP (R02097). Catalysed by uridine kinase: VC03_01885.
Uridine => UMP. dCTP + Uridine <=> dCDP + UMP (R02327). Catalysed by uridine kinase: VC03_01885.
Uridine => UMP. dUTP + Uridine <=> dUDP + UMP (R02332). Catalysed by uridine kinase: VC03_01885.
dUMP => dUDP. ATP + dUMP <=> ADP + dUDP (R02098, EC 2.7.4.9). Catalysed by dTMP kinase: VC03_04985.
dUMP => Deoxyuridine. dUMP + H2O <=> Deoxyuridine + Orthophosphate (R02102, EC 3.1.3.5). Catalysed by 5'-nucleotidase / UDP-sugar diphosphatase: VC03_00480, VC03_06110.
Deoxyuridine => dUMP. ATP + Deoxyuridine <=> ADP + dUMP (R02099, EC 2.7.1.21). Catalysed by thymidine kinase: VC03_03235.
Deoxyuridine <=> Uracil. Deoxyuridine + Orthophosphate <=> Uracil + 2-Deoxy-D-ribose 1-phosphate (R02484, EC 2.4.2.2). Catalysed by pyrimidine-nucleoside phosphorylase: deoA.
dTMP => Thymidine. dTMP + H2O <=> Thymidine + Orthophosphate (R01569, EC 3.1.3.5). Catalysed by 5'-nucleotidase / UDP-sugar diphosphatase: VC03_00480, VC03_06110.
Thymidine => dTMP. ATP + Thymidine <=> ADP + dTMP (R01567, EC 2.7.1.21). Catalysed by thymidine kinase: VC03_03235.
Thymidine <=> Thymine + 2-Deoxy-D-ribose 1-phosphate. Thymidine + Orthophosphate <=> Thymine + 2-Deoxy-D-ribose 1-phosphate (R01570, EC 2.4.2.2). Catalysed by pyrimidine-nucleoside phosphorylase: deoA.
UTP => dUTP. UTP + Formate <=> dUTP + CO2 + H2O (R11635, EC 1.1.98.6). Catalysed by ribonucleoside-triphosphate reductase (formate): VC03_04255.
Cytosine <=> Cytidine. Cytidine + Orthophosphate <=> Cytosine + alpha-D-Ribose 1-phosphate (R02296, EC 2.4.2.2). Catalysed by pyrimidine-nucleoside phosphorylase: deoA.
Cytidine => CMP. ATP + Cytidine <=> ADP + CMP (R00513, EC 2.7.1.48). Catalysed by uridine kinase: VC03_01885.
CMP => Cytidine. CMP + H2O <=> Cytidine + Orthophosphate (R00511, EC 3.1.3.5). Catalysed by 5'-nucleotidase / UDP-sugar diphosphatase: VC03_00480, VC03_06110.
Cytidine => CMP. UTP + Cytidine <=> UDP + CMP (R00516). Catalysed by uridine kinase: VC03_01885.
CMP <=> CDP. ATP + CMP <=> ADP + CDP (R00512, EC 2.7.4.25). Catalysed by CMP/dCMP kinase: VC03_04450.
CDP => dCDP. dCDP + Thioredoxin disulfide + H2O <=> Thioredoxin + CDP (R02024, EC 1.17.4.1). Catalysed by ribonucleoside-diphosphate reductase alpha chain: VC03_05165; ribonucleoside-diphosphate reductase beta chain: VC03_05175.
dCMP => dUMP. dCMP + H2O <=> dUMP + Ammonia (R01663, EC 3.5.4.12). Catalysed by dCMP deaminase: VC03_02455.
dCMP => Deoxycytidine. dCMP + H2O <=> Deoxycytidine + Orthophosphate (R01664, EC 3.1.3.5). Catalysed by 5'-nucleotidase / UDP-sugar diphosphatase: VC03_00480, VC03_06110.
dCMP <=> dCDP. ATP + dCMP <=> ADP + dCDP (R01665, EC 2.7.4.25). Catalysed by CMP/dCMP kinase: VC03_04450.
Deoxycytidine => Deoxyuridine. Deoxycytidine + H2O <=> Deoxyuridine + Ammonia (R02485, EC 3.5.4.5). Catalysed by cytidine deaminase: VC03_01790.
Cytidine => CMP. GTP + Cytidine <=> GDP + CMP (R00517, EC 2.7.1.48). Catalysed by uridine kinase: VC03_01885.
Cytidine => CMP. dATP + Cytidine <=> dADP + CMP (R01548). Catalysed by uridine kinase: VC03_01885.
Cytidine => Uridine. Cytidine + H2O <=> Uridine + Ammonia (R01878, EC 3.5.4.5). Catalysed by cytidine deaminase: VC03_01790.
Cytidine => CMP. dGTP + Cytidine <=> dGDP + CMP (R02091). Catalysed by uridine kinase: VC03_01885.
Cytidine => CMP. dCTP + Cytidine <=> dCDP + CMP (R02371). Catalysed by uridine kinase: VC03_01885.
Cytidine => CMP. dUTP + Cytidine <=> dUDP + CMP (R02372). Catalysed by uridine kinase: VC03_01885.
CTP => dCTP. CTP + Formate <=> dCTP + CO2 + H2O (R11636, EC 1.1.98.6). Catalysed by ribonucleoside-triphosphate reductase (formate): VC03_04255.
2',3'-Cyclic UMP => 3'-UMP. 2',3'-Cyclic UMP + H2O <=> 3'-UMP (R03538, EC 3.1.4.16). Catalysed by 2',3'-cyclic-nucleotide 2'-phosphodiesterase: VC03_04460.
2',3'-Cyclic CMP => 3'-CMP. 2',3'-Cyclic CMP + H2O <=> 3'-CMP (R03929, EC 3.1.4.16). Catalysed by 2',3'-cyclic-nucleotide 2'-phosphodiesterase: VC03_04460.

Compounds on the reference map, across all species
UDP; DNA; RNA; CMP; CTP; L-Glutamine; UTP; Urea; beta-Alanine; UMP; Uracil; CDP; 5-Phospho-alpha-D-ribose 1-diphosphate; Carbamoyl phosphate; Thymine; Thymidine; 3-Oxopropanoate; dCMP; Orotate; Uridine; (S)-Dihydroorotate; dTDP; dTMP; dUMP; Cytosine; Malonate; 5,6-Dihydrouracil; N-Carbamoyl-L-aspartate; dCTP; dTTP; dUTP; Cytidine; Deoxyuridine; 2-Deoxy-D-ribose 1-phosphate; dCDP; Barbiturate; Deoxycytidine; 3',5'-Cyclic CMP; 3-Hydroxypropanoate; Orotidine 5'-phosphate; Pseudouridine 5'-phosphate; (R)-3-Amino-2-methylpropanoate; dUDP; 3'-UMP; Carbamate; Pseudouridine; Methylmalonate; 2',3'-Cyclic CMP; 2',3'-Cyclic UMP; 5-Methylcytosine; 3-Ureidopropionate; 5-Hydroxymethyldeoxycytidylate; 5-Methylbarbiturate; 3'-CMP; P1,P4-Bis(5'-uridyl) tetraphosphate; 2'-Deoxy-5-hydroxymethylcytidine-5'-diphosphate; 2'-Deoxy-5-hydroxymethylcytidine-5'-triphosphate; 3-Oxo-3-ureidopropanoate; (Z)-3-Ureidoacrylate peracid; (Z)-3-Peroxyaminoacrylate; Aminoacrylate; Ureidoacrylate; 3-Oxo-3-ureidoisobutyrate; (R)-5,6-Dihydrothymine; (R)-3-Ureidoisobutyrate; 3',5'-Cyclic UMP

This pathway is Pyrimidine metabolism - Sneathia vaginalis.
KEGG pathway sns00240
Class: Metabolism > Nucleotide metabolism

Related pathways
Pentose phosphate pathway; Arginine biosynthesis; Alanine, aspartate and glutamate metabolism; Valine, leucine and isoleucine degradation
